Organism: Arabidopsis thaliana
Source: MapMan bin assignment (Mercator4 X4, Ensembl Plants 39)

Genes assigned to this bin (1):
- AT2G46850 (Protein kinase superfamily protein)

MapMan bin: Protein modification > phosphorylation > TKL kinase superfamily > URK kinase families > URK-3 kinase
Identifier: 18.8.1.29.3
Parent bin: Protein modification > phosphorylation > TKL kinase superfamily > URK kinase families
